RNA biosynthesis > RNA polymerase II-dependent transcription > transcription co-activation > MEDIATOR complex > tail module > component MED2/MED29/MED32
Chenopodium quinoa, MapMan bin assignment (MapMan store resource 546)

Identifier: 15.3.4.4.3.1
Parent bin: RNA biosynthesis > RNA polymerase II-dependent transcription > transcription co-activation > MEDIATOR complex > tail module

Genes assigned to this bin (2):
- aur62023928-ra
- aur62038311-ra
